A KEGG organism pathway
Organism: Candidatus Nitrosocosmicus franklandianus (Prokaryotes > Archaea > Nitrososphaerota > Nitrosocosmicus)
Derived from the reference map by orthology, which does not show that the pathway is active here.

Reactions
* L-Tyrosine => L-Tyrosyl-tRNA(Tyr). ATP + L-Tyrosine + tRNA(Tyr) <=> AMP + Diphosphate + L-Tyrosyl-tRNA(Tyr) (R02918, EC 6.1.1.1). Catalysed by tyrosyl-tRNA synthetase: tyrS (NFRAN_0865).
* L-Alanine => L-Alanyl-tRNA. ATP + L-Alanine + tRNA(Ala) <=> AMP + Diphosphate + L-Alanyl-tRNA (R03038, EC 6.1.1.7). Catalysed by alanyl-tRNA synthetase: alaS (NFRAN_0262).
* L-Arginine => L-Arginyl-tRNA(Arg). ATP + L-Arginine + tRNA(Arg) <=> AMP + Diphosphate + L-Arginyl-tRNA(Arg) (R03646, EC 6.1.1.19). Catalysed by arginyl-tRNA synthetase: argS (NFRAN_3131).
* L-Aspartate => L-Aspartyl-tRNA(Asn). ATP + L-Aspartate + tRNA(Asn) <=> AMP + Diphosphate + L-Aspartyl-tRNA(Asn) (R03647, EC 6.1.1.23). Catalysed by nondiscriminating aspartyl-tRNA synthetase: aspS (NFRAN_0257), aspS (NFRAN_0528).
* L-Asparagine => L-Asparaginyl-tRNA(Asn). ATP + L-Asparagine + tRNA(Asn) <=> AMP + Diphosphate + L-Asparaginyl-tRNA(Asn) (R03648, EC 6.1.1.22). Catalysed by asparaginyl-tRNA synthetase: asnS (NFRAN_0893).
* L-Asparaginyl-tRNA(Asn) => L-Aspartyl-tRNA(Asn). L-Asparaginyl-tRNA(Asn) + L-Glutamate + Orthophosphate + ADP <=> L-Aspartyl-tRNA(Asn) + L-Glutamine + ATP + H2O (R04212, EC 6.3.5.6). Catalysed by aspartyl-tRNA(Asn)/glutamyl-tRNA(Gln) amidotransferase subunit A: gatA (NFRAN_0255), gatA (NFRAN_0642); aspartyl-tRNA(Asn)/glutamyl-tRNA(Gln) amidotransferase subunit B: gatB (NFRAN_0253).
* L-Cysteine => L-Cysteinyl-tRNA(Cys). ATP + L-Cysteine + tRNA(Cys) <=> AMP + Diphosphate + L-Cysteinyl-tRNA(Cys) (R03650, EC 6.1.1.16). Catalysed by cysteinyl-tRNA synthetase: cysS (NFRAN_0108).
* Glutaminyl-tRNA => L-Glutamyl-tRNA(Gln). Glutaminyl-tRNA + L-Glutamate + Orthophosphate + ADP <=> L-Glutamyl-tRNA(Gln) + L-Glutamine + ATP + H2O (R03905, EC 6.3.5.7). Catalysed by aspartyl-tRNA(Asn)/glutamyl-tRNA(Gln) amidotransferase subunit A: gatA; aspartyl-tRNA(Asn)/glutamyl-tRNA(Gln) amidotransferase subunit B: gatB; glutamyl-tRNA(Gln) amidotransferase subunit E: gatE (NFRAN_1786); glutamyl-tRNA(Gln) amidotransferase subunit D: ansA (NFRAN_1785).
* Glycine => Glycyl-tRNA(Gly). ATP + Glycine + tRNA(Gly) <=> AMP + Diphosphate + Glycyl-tRNA(Gly) (R03654, EC 6.1.1.14). Catalysed by glycyl-tRNA synthetase: glyQS (NFRAN_2873).
* L-Histidine => L-Histidyl-tRNA(His). ATP + L-Histidine + tRNA(His) <=> AMP + Diphosphate + L-Histidyl-tRNA(His) (R03655, EC 6.1.1.21). Catalysed by histidyl-tRNA synthetase: hisS (NFRAN_1901).
* L-Isoleucine => L-Isoleucyl-tRNA(Ile). ATP + L-Isoleucine + tRNA(Ile) <=> AMP + Diphosphate + L-Isoleucyl-tRNA(Ile) (R03656, EC 6.1.1.5). Catalysed by isoleucyl-tRNA synthetase: ileS (NFRAN_0424).
* L-Leucine => L-Leucyl-tRNA. ATP + L-Leucine + tRNA(Leu) <=> AMP + Diphosphate + L-Leucyl-tRNA (R03657, EC 6.1.1.4). Catalysed by leucyl-tRNA synthetase: leuS (NFRAN_0234).
* L-Lysine => L-Lysyl-tRNA. ATP + L-Lysine + tRNA(Lys) <=> AMP + Diphosphate + L-Lysyl-tRNA (R03658, EC 6.1.1.6). Catalysed by lysyl-tRNA synthetase, class I: lysS (NFRAN_0134).
* L-Methionine => L-Methionyl-tRNA. ATP + L-Methionine + tRNA(Met) <=> AMP + Diphosphate + L-Methionyl-tRNA (R03659, EC 6.1.1.10). Catalysed by methionyl-tRNA synthetase: metG (NFRAN_0110).
* L-Phenylalanine => L-Phenylalanyl-tRNA(Phe). ATP + L-Phenylalanine + tRNA(Phe) <=> AMP + Diphosphate + L-Phenylalanyl-tRNA(Phe) (R03660, EC 6.1.1.20). Catalysed by phenylalanyl-tRNA synthetase alpha chain: pheS (NFRAN_0456); phenylalanyl-tRNA synthetase beta chain: pheT (NFRAN_0455).
* L-Proline => L-Prolyl-tRNA(Pro). ATP + L-Proline + tRNA(Pro) <=> AMP + Diphosphate + L-Prolyl-tRNA(Pro) (R03661, EC 6.1.1.15). Catalysed by prolyl-tRNA synthetase: proS (NFRAN_2312).
* L-Serine => L-Seryl-tRNA(Ser). ATP + L-Serine + tRNA(Ser) <=> AMP + Diphosphate + L-Seryl-tRNA(Ser) (R03662, EC 6.1.1.11). Catalysed by seryl-tRNA synthetase: serS (NFRAN_0905).
* L-Threonine => L-Threonyl-tRNA(Thr). ATP + L-Threonine + tRNA(Thr) <=> AMP + Diphosphate + L-Threonyl-tRNA(Thr) (R03663, EC 6.1.1.3). Catalysed by threonyl-tRNA synthetase: thrS (NFRAN_0009).
* L-Tryptophan => L-Tryptophanyl-tRNA(Trp). ATP + L-Tryptophan + tRNA(Trp) <=> AMP + Diphosphate + L-Tryptophanyl-tRNA(Trp) (R03664, EC 6.1.1.2). Catalysed by tryptophanyl-tRNA synthetase: trpS (NFRAN_0457).
* L-Valine => L-Valyl-tRNA(Val). ATP + L-Valine + tRNA(Val) <=> AMP + Diphosphate + L-Valyl-tRNA(Val) (R03665, EC 6.1.1.9). Catalysed by valyl-tRNA synthetase: valS (NFRAN_1420).
* L-Aspartate => L-Aspartyl-tRNA(Asp). tRNA(Asp) + L-Aspartate + ATP <=> L-Aspartyl-tRNA(Asp) + Diphosphate + AMP (R05577, EC 6.1.1.23). Catalysed by nondiscriminating aspartyl-tRNA synthetase: aspS.
* L-Glutamate => L-Glutamyl-tRNA(Glu). tRNA(Glu) + L-Glutamate + ATP <=> L-Glutamyl-tRNA(Glu) + Diphosphate + AMP (R05578, EC 6.1.1.17). Catalysed by glutamyl-tRNA synthetase: gltX (NFRAN_2924).
* L-Serine => L-Seryl-tRNA(Sec). ATP + L-Serine + tRNA(Sec) <=> AMP + Diphosphate + L-Seryl-tRNA(Sec) (R08218, EC 6.1.1.11). Catalysed by seryl-tRNA synthetase: serS.

Other genes on the map
* NFRAN_TRNA25: tRNA-Ala [K14218]
* NFRAN_TRNA10: tRNA-Ala [K14218]
* NFRAN_TRNA9: tRNA-Ala [K14218]
* NFRAN_TRNA1: tRNA-Arg [K14219]
* NFRAN_TRNA21: tRNA-Arg [K14219]
* NFRAN_TRNA29: Pseudo tRNA [K14219]
* NFRAN_TRNA6: tRNA-Gly [K14225]
* NFRAN_TRNA13: tRNA-Gly [K14225]
* NFRAN_TRNA7: tRNA-Ile [K14227]
* NFRAN_TRNA26: tRNA-Leu [K14228]
* NFRAN_TRNA14: tRNA-Lys [K14229]
* NFRAN_TRNA23: tRNA-Lys [K14229]
* NFRAN_TRNA2: tRNA-Met [K14230]
* NFRAN_TRNA4: tRNA-Met [K14230]
* NFRAN_TRNA20: tRNA-Pro [K14232]
* NFRAN_TRNA15: tRNA-Pro [K14232]
* NFRAN_TRNA3: tRNA-Ser [K14233]
* NFRAN_TRNA30: tRNA-Thr [K14234]
* NFRAN_TRNA11: tRNA-Thr [K14234]
* NFRAN_TRNA18: tRNA-Thr [K14234]
* NFRAN_TRNA12: tRNA-Val [K14237]
* NFRAN_TRNA17: tRNA-Val [K14237]
* NFRAN_TRNA28: tRNA-Val [K14237]

The pathway described above: Aminoacyl-tRNA biosynthesis - Candidatus Nitrosocosmicus franklandianus
KEGG pathway nfn00970
Class: Genetic Information Processing > Translation
